Spermidine biosynthesis in Streptomyces thermolilacinus SPC6

Class: Amine and polyamine biosynthesis. Proteins placed by automatic annotation (unreviewed entries).

Sub-pathway: spermidine from putrescine
Step 1 of 1: spermidine synthase (EC 2.5.1.16). Genes: speE (J116_015040, A0A1D3E0I6), speE (J116_026955, A0A1D3E1F4)
  S-adenosyl 3-(methylsulfanyl)propylamine + putrescine = S-methyl-5'-thioadenosine + spermidine + H(+) [RHEA:12721]
